Organism: Chenopodium quinoa
Source: MapMan bin assignment (MapMan store resource 546)

Genes assigned to this bin (3):
- aur62035337-ra
- aur62035902-ra
- aur62043860-ra

MapMan bin: Coenzyme metabolism > chlorophyll metabolism > chlorophyll catabolism > 7-hydroxymethyl chlorophyll(ide) a reductase (HCAR)
Identifier: 7.13.2.3
Parent bin: Coenzyme metabolism > chlorophyll metabolism > chlorophyll catabolism
